Lipid IV(A) biosynthesis in Xenorhabdus beddingii

Class: Glycolipid biosynthesis. Proteins placed by automatic annotation (unreviewed entries).

Sub-pathway: lipid IV(A) from (3R)-3-hydroxytetradecanoyl-[acyl-carrier-protein] and UDP-N-acetyl-alpha-D-glucosamine
Step 1 of 6: acyl-[acyl-carrier-protein]--UDP-N-acetylglucosamine O-acyltransferase (EC 2.3.1.129). Genes: lpxA (Xbed_02046, A0A1Y2SLS5)
  a (3R)-hydroxyacyl-[ACP] + UDP-N-acetyl-alpha-D-glucosamine = a UDP-3-O-[(3R)-3-hydroxyacyl]-N-acetyl-alpha-D-glucosamine + holo-[ACP] [RHEA:67812]
Step 2 of 6: UDP-3-O-acyl-N-acetylglucosamine deacetylase (EC 3.5.1.108). Genes: lpxC (Xbed_00068, A0A1Y2STY8)
  a UDP-3-O-[(3R)-3-hydroxyacyl]-N-acetyl-alpha-D-glucosamine + H2O = a UDP-3-O-[(3R)-3-hydroxyacyl]-alpha-D-glucosamine + acetate [RHEA:67816]
Step 3 of 6: UDP-3-O-(3-hydroxymyristoyl)glucosamine N-acyltransferase (EC 2.3.1.191). Genes: lpxD (Xbed_02048, A0A1Y2SLH1)
  a UDP-3-O-[(3R)-3-hydroxyacyl]-alpha-D-glucosamine + a (3R)-hydroxyacyl-[ACP] = a UDP-2-N,3-O-bis[(3R)-3-hydroxyacyl]-alpha-D-glucosamine + holo-[ACP] + H(+) [RHEA:53836]
  UDP-3-O-[(3R)-3-hydroxytetradecanoyl]-alpha-D-glucosamine + (3R)-hydroxytetradecanoyl-[ACP] = UDP-2-N,3-O-bis[(3R)-3-hydroxytetradecanoyl]-alpha-D-glucosamine + holo-[ACP] + H(+) [RHEA:17817]
Step 4 of 6: UDP-2,3-diacylglucosamine diphosphatase (EC 3.6.1.54). Genes: lpxH (Xbed_00493, A0A1Y2SQ91)
  UDP-2-N,3-O-bis[(3R)-3-hydroxytetradecanoyl]-alpha-D-glucosamine + H2O = 2-N,3-O-bis[(3R)-3-hydroxytetradecanoyl]-alpha-D-glucosaminyl 1-phosphate + UMP + 2 H(+) [RHEA:25213]
Step 5 of 6: lipid-A-disaccharide synthase (EC 2.4.1.182). Genes: lpxB (Xbed_02045, A0A1Y2SME3)
  a lipid X + a UDP-2-N,3-O-bis[(3R)-3-hydroxyacyl]-alpha-D-glucosamine = a lipid A disaccharide + UDP + H(+) [RHEA:67828]
  2-N,3-O-bis[(3R)-3-hydroxytetradecanoyl]-alpha-D-glucosaminyl 1-phosphate + UDP-2-N,3-O-bis[(3R)-3-hydroxytetradecanoyl]-alpha-D-glucosamine = lipid A disaccharide (E. coli) + UDP + H(+) [RHEA:22668]
Step 6 of 6: tetraacyldisaccharide 4'-kinase (EC 2.7.1.130). Genes: lpxK (Xbed_00417, A0A1Y2STH3)
  a lipid A disaccharide + ATP = a lipid IVA + ADP + H(+) [RHEA:67840]
